# Protein modification > glycosylation > N-linked glycosylation > complex N-glycan maturation > beta-1,2-xylosyltransferase

Organism: Lonicera japonica
Source: MapMan bin assignment (PLAZA 5.0)

Genes assigned to this bin (2):
- Lj1A883T40
- Lj8A175T74

Identifier: 18.1.1.6.7
Parent bin: Protein modification > glycosylation > N-linked glycosylation > complex N-glycan maturation
